Pathway: O-Antigen nucleotide sugar biosynthesis - Yersinia aldovae
KEGG pathway yal00541
Organism: Yersinia aldovae (Prokaryotes > Bacteria > Enterobacteria > Yersinia)
Projected from a reference pathway through KEGG orthologs, so not all of it need apply to this organism.
Class: Metabolism > Glycan biosynthesis and metabolism

[Und-P-alpha-L-Ara4N biosynthesis, UDP-Glc => UDP-L-Ara4FN => Und-P-alpha-L-Ara4N (module M00761, complete in this genome)]
Step 1: UDP-glucose => UDP-glucuronate. UDP-glucose + H2O + 2 NAD+ <=> UDP-glucuronate + 2 NADH + 2 H+ (R00286, EC 1.1.1.22). Catalysed by UDPglucose 6-dehydrogenase: AT01_525.
Step 2: UDP-glucuronate => UDP-L-Ara4O. UDP-glucuronate + NAD+ <=> UDP-L-Ara4O + CO2 + NADH + H+ (R07658, EC 1.1.1.305). Catalysed by UDP-4-amino-4-deoxy-L-arabinose formyltransferase / UDP-glucuronic acid dehydrogenase (UDP-4-keto-hexauronic acid decarboxylating): AT01_262.
Step 3: UDP-L-Ara4O => UDP-L-Ara4N. UDP-L-Ara4O + L-Glutamate <=> UDP-L-Ara4N + 2-Oxoglutarate (R07659, EC 2.6.1.87). Catalysed by UDP-4-amino-4-deoxy-L-arabinose-oxoglutarate aminotransferase: AT01_260.
Step 4: UDP-L-Ara4N => UDP-L-Ara4FN. 10-Formyltetrahydrofolate + UDP-L-Ara4N <=> Tetrahydrofolate + UDP-L-Ara4FN (R07660, EC 2.1.2.13). Catalysed by UDP-4-amino-4-deoxy-L-arabinose formyltransferase / UDP-glucuronic acid dehydrogenase (UDP-4-keto-hexauronic acid decarboxylating): AT01_262.
Step 5: UDP-L-Ara4FN => Undecaprenyl phosphate alpha-L-Ara4FN. UDP-L-Ara4FN + di-trans,poly-cis-Undecaprenyl phosphate <=> Undecaprenyl phosphate alpha-L-Ara4FN + UDP (R07661, EC 2.4.2.53). Catalysed by undecaprenyl-phosphate 4-deoxy-4-formamido-L-arabinose transferase: AT01_261.
Step 6: Undecaprenyl phosphate alpha-L-Ara4FN => Undecaprenyl phosphate alpha-L-Ara4N. Undecaprenyl phosphate alpha-L-Ara4FN + H2O <=> Undecaprenyl phosphate alpha-L-Ara4N + Formate (R07662, EC 3.5.1.-). Catalysed by undecaprenyl phosphate-alpha-L-ara4FN deformylase: AT01_263.

[ADP-LDmanHep biosynthesis, sedoheptulose-7P => ADP-LDmanHep (module M00064, complete in this genome)]
Step 1: Sedoheptulose 7-phosphate <=> D-glycero-beta-D-manno-Heptose 7-phosphate (R05645, EC 5.3.1.28). Catalysed by D-sedoheptulose 7-phosphate isomerase: gmhA (AT01_1534).
Step 2: D-glycero-beta-D-manno-Heptose 7-phosphate => D-glycero-beta-D-manno-Heptose 1,7-bisphosphate. ATP + D-glycero-beta-D-manno-Heptose 7-phosphate <=> ADP + D-glycero-beta-D-manno-Heptose 1,7-bisphosphate (R05646, EC 2.7.1.167). Catalysed by D-beta-D-heptose 7-phosphate kinase / D-beta-D-heptose 1-phosphate adenosyltransferase: rfaE1 (AT01_1960).
Step 3: D-glycero-beta-D-manno-Heptose 1,7-bisphosphate => D-glycero-beta-D-manno-Heptose 1-phosphate. D-glycero-beta-D-manno-Heptose 1,7-bisphosphate + H2O <=> D-glycero-beta-D-manno-Heptose 1-phosphate + Orthophosphate (R05647, EC 3.1.3.82). Catalysed by D-glycero-D-manno-heptose 1,7-bisphosphate phosphatase: gmhB (AT01_1565).
Step 4: D-glycero-beta-D-manno-Heptose 1-phosphate => ADP-D-glycero-beta-D-manno-heptose. ATP + D-glycero-beta-D-manno-Heptose 1-phosphate <=> Diphosphate + ADP-D-glycero-beta-D-manno-heptose (R05644, EC 2.7.7.70). Catalysed by D-beta-D-heptose 7-phosphate kinase / D-beta-D-heptose 1-phosphate adenosyltransferase: rfaE1.
Step 5: ADP-D-glycero-beta-D-manno-heptose <=> ADP-L-glycero-beta-D-manno-heptose (R05176, EC 5.1.3.20). Catalysed by ADP-L-glycero-D-manno-heptose 6-epimerase: rfaD (AT01_2408).

[CMP-KDO biosynthesis, ribulose-5P => CMP-KDO (module M00063, complete in this genome)]
Step 1: D-Ribulose 5-phosphate <=> D-Arabinose 5-phosphate. D-Arabinose 5-phosphate <=> D-Ribulose 5-phosphate (R01530, EC 5.3.1.13). Catalysed by arabinose-5-phosphate isomerase: AT01_2039.
Step 2: D-Arabinose 5-phosphate => 3-Deoxy-D-manno-octulosonate 8-phosphate. 3-Deoxy-D-manno-octulosonate 8-phosphate + Orthophosphate <=> Phosphoenolpyruvate + D-Arabinose 5-phosphate + H2O (R03254, EC 2.5.1.55). Catalysed by 2-dehydro-3-deoxyphosphooctonate aldolase (KDO 8-P synthase): kdsA (AT01_616).
Step 3: 3-Deoxy-D-manno-octulosonate 8-phosphate => 3-Deoxy-D-manno-octulosonate. 3-Deoxy-D-manno-octulosonate 8-phosphate + H2O <=> 3-Deoxy-D-manno-octulosonate + Orthophosphate (R03350, EC 3.1.3.45). Catalysed by 3-deoxy-D-manno-octulosonate 8-phosphate phosphatase (KDO 8-P phosphatase): kdsC (AT01_2040).
Step 4: 3-Deoxy-D-manno-octulosonate => CMP-3-deoxy-D-manno-octulosonate. CTP + 3-Deoxy-D-manno-octulosonate <=> Diphosphate + CMP-3-deoxy-D-manno-octulosonate (R03351, EC 2.7.7.38). Catalysed by 3-deoxy-manno-octulosonate cytidylyltransferase (CMP-KDO synthetase): kdsB (AT01_963).

[dTDP-D-Fuc4NAc biosynthesis, Glc-1P => dTDP-D-Fuc4NAc (module M01025, complete in this genome)]
Step 1: D-Glucose 1-phosphate => dTDP-glucose. dTTP + D-Glucose 1-phosphate <=> Diphosphate + dTDP-glucose (R02328, EC 2.7.7.24). Catalysed by glucose-1-phosphate thymidylyltransferase: rfbA (AT01_2297).
Step 2: dTDP-glucose => dTDP-4-oxo-6-deoxy-D-glucose. dTDP-glucose <=> dTDP-4-oxo-6-deoxy-D-glucose + H2O (R06513, EC 4.2.1.46). Catalysed by dTDP-glucose 4,6-dehydratase: rfbB (AT01_2298).
Step 3: dTDP-4-oxo-6-deoxy-D-glucose => dTDP-4-amino-4,6-dideoxy-D-galactose. dTDP-4-amino-4,6-dideoxy-D-galactose + 2-Oxoglutarate <=> dTDP-4-oxo-6-deoxy-D-glucose + L-Glutamate (R04438, EC 2.6.1.59). Catalysed by dTDP-4-amino-4,6-dideoxygalactose transaminase: wecE (AT01_2295).
Step 4: dTDP-4-amino-4,6-dideoxy-D-galactose => dTDP-4-acetamido-4,6-dideoxy-alpha-D-galactose. Acetyl-CoA + dTDP-4-amino-4,6-dideoxy-D-galactose <=> CoA + dTDP-4-acetamido-4,6-dideoxy-alpha-D-galactose (R10142, EC 2.3.1.210). Catalysed by dTDP-4-amino-4,6-dideoxy-D-galactose acyltransferase: wecD (AT01_2296).

[GDP-6-deoxy-Tal biosynthesis, GDP-Man => GDP-6-deoxy-Tal (module M01019, complete in this genome)]
Step 1: GDP-mannose => GDP-4-dehydro-6-deoxy-D-mannose. GDP-mannose <=> GDP-4-dehydro-6-deoxy-D-mannose + H2O (R00888, EC 4.2.1.47). Catalysed by GDPmannose 4,6-dehydratase: gmd (AT01_3983).
Step 2: GDP-4-dehydro-6-deoxy-D-mannose => GDP-6-deoxy-D-talose. GDP-6-deoxy-D-talose + NAD+ <=> GDP-4-dehydro-6-deoxy-D-mannose + NADH + H+ (R03396, EC 1.1.1.135). Catalysed by GDP-6-deoxy-D-talose 4-dehydrogenase: AT01_3984. Alternatively: GDP-6-deoxy-D-talose + NADP+ <=> GDP-4-dehydro-6-deoxy-D-mannose + NADPH + H+ (R03398, EC 1.1.1.135). Catalysed by GDP-6-deoxy-D-talose 4-dehydrogenase: AT01_3984.

[UDP-ManNAcA biosynthesis, UDP-GlcNAc => UDP-ManNAcA (module M01014, complete in this genome)]
Step 1: UDP-N-acetyl-alpha-D-glucosamine <=> UDP-N-acetyl-D-mannosamine (R00420, EC 5.1.3.14). Catalysed by UDP-N-acetylglucosamine 2-epimerase (non-hydrolysing): AT01_2300.
Step 2: UDP-N-acetyl-D-mannosamine => UDP-N-acetyl-D-mannosaminouronate. UDP-N-acetyl-D-mannosamine + 2 NAD+ + H2O <=> UDP-N-acetyl-D-mannosaminouronate + 2 NADH + 2 H+ (R03317, EC 1.1.1.336). Catalysed by UDP-N-acetyl-D-mannosaminuronic acid dehydrogenase: AT01_2299.

[GDP-DDmanHep biosynthesis, sedoheptulose-7P => GDP-DDmanHep (module M01028, partly present)]
Step 1: Sedoheptulose 7-phosphate <=> D-glycero-alpha-D-manno-Heptose 7-phosphate (R09769, EC 5.3.1.28). Catalysed by D-sedoheptulose 7-phosphate isomerase: gmhA.
Step 2: D-glycero-alpha-D-manno-Heptose 7-phosphate => D-glycero-alpha-D-manno-Heptose 1,7-bisphosphate. Reaction R09770. No gene is listed for this step.
Step 3: D-glycero-alpha-D-manno-Heptose 1,7-bisphosphate => D-glycero-alpha-D-manno-Heptose 1-phosphate. D-glycero-alpha-D-manno-Heptose 1,7-bisphosphate + H2O <=> D-glycero-alpha-D-manno-Heptose 1-phosphate + Orthophosphate (R09771, EC 3.1.3.83). Catalysed by D-glycero-D-manno-heptose 1,7-bisphosphate phosphatase: gmhB.
Step 4: D-glycero-alpha-D-manno-Heptose 1-phosphate => GDP-D-glycero-alpha-D-manno-heptose. Reaction R09772. No gene is listed for this step.

[Further reactions]
- UDP-N-acetyl-alpha-D-glucosamine => UDP-2-acetamido-4-dehydro-2,6-dideoxyglucose. UDP-N-acetyl-alpha-D-glucosamine <=> UDP-2-acetamido-4-dehydro-2,6-dideoxyglucose + H2O (R10266, EC 4.2.1.135). Catalysed by UDP-N-acetylglucosamine 4,6-dehydratase: AT01_1400.
- D-Mannose 1-phosphate <=> GDP-mannose. GTP + D-Mannose 1-phosphate <=> Diphosphate + GDP-mannose (R00885, EC 2.7.7.13). Catalysed by mannose-1-phosphate guanylyltransferase: AT01_693; mannose-1-phosphate guanylyltransferase: AT01_3971.
- D-Glucose 1-phosphate <=> UDP-glucose. UTP + D-Glucose 1-phosphate <=> Diphosphate + UDP-glucose (R00289, EC 2.7.7.9). Catalysed by UTP--glucose-1-phosphate uridylyltransferase: galU (AT01_3987), galU (AT01_3988); UTP---glucose-1-phosphate uridylyltransferase: AT01_693.
- N-Acetyl-alpha-D-glucosamine 1-phosphate => UDP-N-acetyl-alpha-D-glucosamine. UTP + N-Acetyl-alpha-D-glucosamine 1-phosphate <=> Diphosphate + UDP-N-acetyl-alpha-D-glucosamine (R00416, EC 2.7.7.23). Catalysed by bifunctional UDP-N-acetylglucosamine pyrophosphorylase / glucosamine-1-phosphate N-acetyltransferase: glmU (AT01_2494).

[Compounds on the reference map, across all species]
UDP-glucose; UDP-N-acetyl-alpha-D-glucosamine; GDP-mannose; D-Glucose 1-phosphate; CMP-N-acetylneuraminate; UDP-glucuronate; D-Ribulose 5-phosphate; UDP-N-acetyl-D-galactosamine; N-Acetylneuraminate; D-Mannose 6-phosphate; GDP-L-fucose; CDP-glucose; D-Mannose 1-phosphate; N-Acetyl-D-mannosamine; dTDP-4-dehydro-beta-L-rhamnose; dTDP-glucose; Ferricytochrome b5; Ferrocytochrome b5; D-Arabinose 5-phosphate; UDP-N-acetyl-D-mannosamine; 3-Deoxy-D-manno-octulosonate; CDP-4-dehydro-6-deoxy-D-glucose; GDP-4-dehydro-6-deoxy-D-mannose; CDP-abequose; UDP-L-rhamnose; UDP-L-iduronate; GDP-6-deoxy-D-talose; GDP-6-deoxy-D-mannose; dTDP-6-deoxy-beta-L-talose; dTDP-L-rhamnose; N-Glycoloyl-neuraminate; CDP-3,6-dideoxy-D-glucose; CDP-3,6-dideoxy-D-mannose; CMP-N-glycoloylneuraminate; UDP-4-dehydro-6-deoxy-D-glucose; CMP-3-deoxy-D-manno-octulosonate; N-Acetyl-D-mannosamine 6-phosphate; dTDP-4-amino-4,6-dideoxy-D-glucose; CDP-4-dehydro-3,6-dideoxy-D-glucose; dTDP-4-amino-4,6-dideoxy-D-galactose; 3-Deoxy-D-manno-octulosonate 8-phosphate; N-Acetyl-alpha-D-glucosamine 1-phosphate; UDP-N-acetyl-2-amino-2-deoxy-D-glucuronate; UDP-2-acetamido-4-dehydro-2,6-dideoxyglucose; UDP-2-acetamido-4-amino-2,4,6-trideoxy-alpha-D-glucose; Sedoheptulose 7-phosphate; dTDP-4-acetamido-4,6-dideoxy-D-glucose; UDP-N-acetyl-D-mannosaminouronate; N-Acetylneuraminate 9-phosphate; ADP-D-glycero-beta-D-manno-heptose; ADP-L-glycero-beta-D-manno-heptose; dTDP-D-fucose; D-glycero-beta-D-manno-Heptose 7-phosphate; D-glycero-beta-D-manno-Heptose 1-phosphate; D-glycero-beta-D-manno-Heptose 1,7-bisphosphate; dTDP-4-oxo-6-deoxy-D-glucose; dTDP-3-oxo-6-deoxy-D-glucose; dTDP-3-amino-3,6-dideoxy-D-glucose; UDP-N-acetyl-D-galactosaminuronic acid; UDP-L-Ara4N; UDP-L-Ara4FN; UDP-L-Ara4O; Undecaprenyl phosphate alpha-L-Ara4FN; Undecaprenyl phosphate alpha-L-Ara4N; CDP-4-dehydro-3,6-dideoxy-D-glucose epimer; CDP-ascarylose; UDP-4-keto-rhamnose; UDP-2,3-diacetamido-2,3-dideoxy-alpha-D-glucuronate; UDP-2,3-diacetamido-2,3-dideoxy-alpha-D-mannuronate; UDP-2-acetamido-2,6-dideoxy-beta-L-arabino-hexos-4-ulose; D-glycero-alpha-D-manno-Heptose 7-phosphate; D-glycero-alpha-D-manno-Heptose 1,7-bisphosphate; D-glycero-alpha-D-manno-Heptose 1-phosphate; GDP-D-glycero-alpha-D-manno-heptose; dTDP-3-amino-3,6-dideoxy-alpha-D-galactopyranose; dTDP-3-dehydro-6-deoxy-alpha-D-galactopyranose; UDP-4-amino-4,6-dideoxy-N-acetyl-beta-L-altrosamine; UDP-2,4-bis(acetamido)-2,4,6-trideoxy-beta-L-altropyranose; 2,4-Bis(acetamido)-2,4,6-trideoxy-beta-L-altropyranose; Pseudaminic acid; CMP-pseudaminic acid; dTDP-3-acetamido-3,6-dideoxy-alpha-D-galactopyranose; UDP-N,N'-diacetylbacillosamine; UDP-2-acetamido-3-amino-2,3-dideoxy-alpha-D-glucuronate; UDP-2-acetamido-2-deoxy-alpha-D-ribo-hex-3-uluronate; dTDP-4-acetamido-4,6-dideoxy-alpha-D-galactose; N,N'-Diacetyllegionaminate; CMP-N,N'-diacetyllegionaminate; 2,4-Diacetamido-2,4,6-trideoxy-D-mannopyranose; GDP-4-dehydro-3,6-dideoxy-alpha-D-mannose; GDP-beta-L-colitose; GDP-4-amino-4,6-dideoxy-alpha-D-mannose; GDP-4-acetamido-4,6-dideoxy-alpha-D-mannose; dTDP-alpha-D-fucofuranose; UDP-2-acetamido-2,6-dideoxy-beta-L-talose; UDP-2-acetamido-2,6-dideoxy-beta-L-lyxo-4-hexulose; UDP-N-acetyl-beta-L-fucosamine; 3-Deoxy-D-glycero-D-galacto-non-2-ulopyranosonate; 3-Deoxy-D-glycero-D-galacto-non-2-ulopyranosonate 9-phosphate; CMP-3-deoxy-D-glycero-D-galacto-non-2-ulopyranosonate; UDP-2-acetamido-2-deoxy-alpha-D-galacturonamide; UDP-2,3-dideoxy-2-acetamido-3-acetamidino-alpha-D-mannuronic acid; UDP-2-acetamido-4-(D-alanylamino)-2,4,6-trideoxy-alpha-D-glucopyranose; UDP-2-acetamido-4-(D-alanylamino)-2,4,6-trideoxy-alpha-D-mannopyranose; 2-Acetamido-4-(D-alanylamino)-2,4,6-trideoxy-D-mannopyranose; 5-N-Acetyl-7-N-(D-alanyl)-legionaminic acid; CMP-5-N-acetyl-7-N-(D-alanyl)-legionaminic acid; UDP-2,4-diacetamido-2,4,6-trideoxy-beta-L-idose; UDP-2,4-diacetamido-2,4,6-trideoxy-beta-L-gulose; 2,4-Diacetamido-2,4,6-trideoxy-beta-L-gulose; 5,7-Diacetamido-3,5,7,9-tetradeoxy-L-glycero-D-galacto-non-2-ulosonic acid; CMP-5,7-diacetamido-3,5,7,9-tetradeoxy-L-glycero-D-galacto-non-2-ulosonic acid; dTDP-3-acetamido-3,6-dideoxy-alpha-D-glucose; UDP-2-acetamido-2,6-dideoxy-alpha-D-galactose; UDP-2-acetamido-2,6-dideoxy-alpha-D-glucose; UDP-2,6-dideoxy-2-acetamidino-beta-L-galactose; UDP-4-amino-4,6-dideoxy-N-acetyl-beta-L-idosamine; GDP-N-formyl-alpha-D-perosamine; UDP-2-acetamido-4-amino-2,4,6-trideoxy-D-galactose; UDP-2-acetamido-2-deoxy-L-altruronic acid; UDP-N-acetyl-alpha-D-xylosamine; UDP-yelosamine

[Modules complete in this genome]
- CMP-KDO biosynthesis, ribulose-5P => CMP-KDO (M00063)
- ADP-LDmanHep biosynthesis, sedoheptulose-7P => ADP-LDmanHep (M00064)
- Und-P-alpha-L-Ara4N biosynthesis, UDP-Glc => UDP-L-Ara4FN => Und-P-alpha-L-Ara4N (M00761)
- UDP-ManNAcA biosynthesis, UDP-GlcNAc => UDP-ManNAcA (M01014)
- dTDP-D-Fuc4NAc biosynthesis, Glc-1P => dTDP-D-Fuc4NAc (M01025)
- GDP-6-deoxy-Tal biosynthesis, GDP-Man => GDP-6-deoxy-Tal (M01019)

[Related pathways]
- Pentose phosphate pathway; Fructose and mannose metabolism; Amino sugar and nucleotide sugar metabolism; Lipopolysaccharide biosynthesis
